Organism: Smittium mucronatum. Proteins placed by automatic annotation (unreviewed entries).

Other members. Genes: AYI68_g8338 (A0A1R0GL51), AYI68_g7963 (A0A1R0GM89), AYI68_g7841 (A0A1R0GMK8), AYI68_g7569 (A0A1R0GNA5), AYI68_g7101 (A0A1R0GPM6), AYI68_g5535 (A0A1R0GU11), AYI68_g4887 (A0A1R0GVS9), AYI68_g4306 (A0A1R0GXG1), AYI68_g3920 (A0A1R0GYJ3), AYI68_g993 (A0A1R0H6X5)

Pathway: glycosylphosphatidylinositol-anchor biosynthesis (glycolipid biosynthesis) in Smittium mucronatum.
